Transport, Outer Membrane in Thioalkalivibrio versutus D301
Subsystem of EMBL GEMs Thioalkalivibrio versutus D301, a genome-scale metabolic model of Thioalkalivibrio versutus D301. It holds 30 reactions and 7 genes.
The model file names no subsystems; reactions are grouped by the subsystem or pathway that their identifiers have in BiGG, VMH, KEGG or MetaCyc, so a group may be only a fragment of its pathway.

1. 3-methylbutanoic acid transport via diffusion (extracellular to periplasm) (3MBtex)
   3-Methylbutanoic acid [extracellular space] <=> 3-Methylbutanoic acid [periplasm]
   Genes: WP_018650581.1 or WP_047251405.1

2. 4-Hydroxybenzoate transport (extracellular) (4HBZtex)
   4-Hydroxybenzoate [extracellular space] <=> 4-Hydroxybenzoate [periplasm]
   Genes: WP_018650581.1 or WP_047251405.1

3. Arsenate transporter (extracellular to periplasm) (ASO4tex)
   Arsenate [extracellular space] <=> Arsenate [periplasm]
   Genes: WP_018650581.1 or WP_047251405.1

4. CHOLS LPAREN ex RPAREN (CHOLS_ex)
   Choline sulfate [extracellular space] <=> Choline sulfate [periplasm]
   Genes: WP_047250904.1

5. Chloramphenicol transport via TolC system (CMtpp)
   Chloramphenicol [periplasm] + H+ [periplasm] => H+ [cytosol] + Chloramphenicol [extracellular space]
   Genes: WP_047250539.1 and WP_047251441.1 and WP_047251442.1

6. Deoxyadenosine transport via diffusion (extracellular to periplasm) (DADNtex)
   Deoxyadenosine [extracellular space] <=> Deoxyadenosine [periplasm]

7. Deoxycytidine transport via diffusion (extracellular to periplasm) (DCYTtex)
   Deoxycytidine [extracellular space] <=> Deoxycytidine [periplasm]

8. Fatty acid (dodecanoate) transport via facilitated irreversible diffusion (extracellular to periplasm) (DDCAtexi)
   Dodecanoate (n-C12:0) [extracellular space] => Dodecanoate (n-C12:0) [periplasm]
   Genes: WP_047250785.1

9. Doxorubicin transport via TolC system (DOXRBCNtpp)
   Doxorubicin [periplasm] + H+ [periplasm] => H+ [cytosol] + Doxorubicin [extracellular space]
   Genes: WP_047250539.1 and WP_047251441.1 and WP_047251442.1

10. Fe-enterobactin transport via ton system (extracellular) (FEENTERtonex)
   Fe-enterobactin [extracellular space] + H+ [periplasm] => H+ [cytosol] + Fe-enterobactin [periplasm]

11. Fusidic acid transport via TolC system (FUSAtpp)
   Fusidic acid [periplasm] + H+ [periplasm] => H+ [cytosol] + Fusidic acid [extracellular space]
   Genes: WP_047250539.1 and WP_047251441.1 and WP_047251442.1

12. Guanine transport via diffusion (extracellular to periplasm) (GUAtex)
   Guanine [extracellular space] <=> Guanine [periplasm]
   Genes: WP_018650581.1 or WP_047251405.1

13. Hexadecanoate transport via facilitated irreversible diffusion (extracellular to periplasm) (HDCAtexi)
   Hexadecanoate (n-C16:0) [extracellular space] => Hexadecanoate (n-C16:0) [periplasm]
   Genes: WP_047250785.1

14. Hexadecenoate transport via facilitated irreversible diffusion (extracellular to periplasm) (HDCEAtexi)
   Hexadecenoate (n-C16:1) [extracellular space] => Hexadecenoate (n-C16:1) [periplasm]
   Genes: WP_047250785.1

15. Isobutyrate transport via diffusion (extracellular to periplasm) (IBTtex)
   Isobutyrate [extracellular space] <=> Isobutyrate [periplasm]
   Genes: WP_018650581.1 or WP_047251405.1

16. KDO(2)-lipid IV A transport via vector (periplasm to extracellular) (K2L4Atex)
   KDO(2)-lipid IV(A) [periplasm] => KDO(2)-lipid IV(A) [extracellular space]

17. Minocycline transport via TolC system (MINCYCtpp)
   H+ [periplasm] + Minocycline [periplasm] => H+ [cytosol] + Minocycline [extracellular space]
   Genes: WP_047250539.1 and WP_047251441.1 and WP_047251442.1

18. Octadecanoate transport via facilitated irreversible diffusion (extracellular to periplasm) (OCDCAtexi)
   Octadecanoate (n-C18:0) [extracellular space] => Octadecanoate (n-C18:0) [periplasm]
   Genes: WP_047250785.1

19. Octadecenoate (n-C18:1) transport via facilitated irreversible diffusion (extracellular to periplasm) (OCDCEAtexi)
   Octadecenoate (n-C18:1) [extracellular space] => Octadecenoate (n-C18:1) [periplasm]
   Genes: WP_047250785.1

20. Oxalate:Formate antiporter (extracellular to periplasm) (OXFOtex)
   Oxalate [extracellular space] <=> Oxalate [periplasm]
   Genes: WP_018650581.1 or WP_047251405.1

21. Protoheme transport irreversible out via diffusion (periplasm to extracellular) (PHEMEtiex)
   Protoheme [periplasm] => Protoheme [extracellular space]

22. Toluene  outer membrane porin transport (TOLtex)
   Toluene [extracellular space] <=> Toluene [periplasm]
   Genes: WP_018650581.1 or WP_047251405.1

23. Tetradecanoate transport via facilitated irreversible diffusion (extracellular to periplasm) (TTDCAtexi)
   Tetradecanoate (n-C14:0) [extracellular space] => Tetradecanoate (n-C14:0) [periplasm]
   Genes: WP_047250785.1

24. Tetradecenoate transport via facilitated irreversible diffusion (extracellular to periplasm) (TTDCEAtexi)
   Tetradecenoate (n-C14:1) [extracellular space] => Tetradecenoate (n-C14:1) [periplasm]
   Genes: WP_047250785.1

25. Tetracycline transport via TolC system (TTRCYCtpp)
   H+ [periplasm] + Tetracycline [periplasm] => H+ [cytosol] + Tetracycline [extracellular space]
   Genes: WP_047250539.1 and WP_047251441.1 and WP_047251442.1

26. Uridine transport via diffusion (extracellular to periplasm) (URItex)
   Uridine [extracellular space] <=> Uridine [periplasm]

27. Novobiocin transport via diffusion (extracellular to periplasm) (NOVBCNtex)
   Novobiocin [extracellular space] <=> Novobiocin [periplasm]
   Genes: none (spontaneous)

28. Novobiocin transport via TolC system (NOVBCNtpp)
   H+ [periplasm] + Novobiocin [periplasm] => H+ [cytosol] + Novobiocin [extracellular space]
   Genes: WP_047250539.1 and WP_047251441.1 and WP_047251442.1

29. Rifampin transport via diffusion (extracellular to periplasm) (RFAMPtex)
   Rifampin [extracellular space] <=> Rifampin [periplasm]
   Genes: none (spontaneous)

30. Rifampin transport via TolC system (RFAMPtpp)
   H+ [periplasm] + Rifampin [periplasm] => H+ [cytosol] + Rifampin [extracellular space]
   Genes: WP_047250539.1 and WP_047251441.1 and WP_047251442.1